Actinobacillus lignieresii NCTC10568

Carbohydrate-active enzymes of this genome, by CAZy family (locus or protein name [GenBank protein]).
Taxonomy ID: 720
Lineage: cellular organisms; Bacteria; Pseudomonadati; Pseudomonadota; Gammaproteobacteria; Pasteurellales; Pasteurellaceae; Actinobacillus
Glycoside Hydrolases (GH) in 16 proteins; GlycosylTransferases (GT) in 41 proteins; Carbohydrate Esterases (CE) in 3 proteins; Carbohydrate-Binding Modules (CBM) in 7 proteins

GH2
  NCTC10568_00307 (LacZ) [VEB25598.1]
GH3
  NCTC10568_01392 (NagZ) [VEB26654.1]
GH19
  NCTC10568_00898 [VEB26173.1]
GH20
  NCTC10568_01369 (DspB) [VEB26631.1]
GH23
  NCTC10568_02115 (MltC) [VEB27330.1]
  NCTC10568_01689 (MltF) [VEB26933.1]
  NCTC10568_00759 (SlT) [VEB26035.1]
GH24
  NCTC10568_00625 [VEB25907.1]
GH32
  NCTC10568_02433 (ScrB) [VEB27632.1]
GH77
  NCTC10568_01543 (MalQ) [VEB26800.1]
GH102
  NCTC10568_00539 (MltA) [VEB25825.1]
GH103
  NCTC10568_00815 (MltB) [VEB26091.1]
GHnc
  NCTC10568_02194 (YceG) [VEB27404.1]
GT2
  NCTC10568_01758 (Hyad_1) [VEB26994.1]
  NCTC10568_01100 (SunS) [VEB26369.1]
  NCTC10568_00270 (LsgE) [VEB25562.1]
  NCTC10568_02183 (Hyad_2) [VEB27393.1]
  NCTC10568_00271 (LsgF) [VEB25563.1]
  NCTC10568_02319 (PgaC) [VEB27521.1]
  NCTC10568_01759 (fragment) [VEB26995.1]
GT4
  NCTC10568_01760 (fragment) [VEB26996.1]
  NCTC10568_01996 [VEB27216.1]
GT5
  NCTC10568_01174 (GlgA) [VEB26442.1]
GT9
  NCTC10568_01799 (Rfac_2) [VEB27035.1]
  NCTC10568_00323 [VEB25614.1]
  NCTC10568_01098 (WaaQ) [VEB26367.1]
  NCTC10568_01800 (RfaF) [VEB27036.1]
  NCTC10568_00214 (Rfac_1) [VEB25506.1]
GT19
  NCTC10568_00009 (Lpxb_2) (fragment) [VEB25310.1]
  NCTC10568_00008 (Lpxb_1) (fragment) [VEB25309.1]
GT25
  NCTC10568_01399 (Lpsa1) [VEB26661.1]
  NCTC10568_00321 (Lex1) (fragment) [VEB25612.1]
  NCTC10568_00268 (LsgD) [VEB25560.1]
GT26
  NCTC10568_01896 (WecG) [VEB27117.1]
GT28
  NCTC10568_00020 (MurG) [VEB25321.1]
GT30
  NCTC10568_01416 (WaaA) [VEB26677.1]
GT32
  NCTC10568_01757 (fragment) [VEB26993.1]
  NCTC10568_02260 [VEB27462.1]
GT35
  NCTC10568_01535 (GlgP) [VEB26792.1]
  NCTC10568_01173 (MalP) [VEB26441.1]
GT41
  NCTC10568_01997 [VEB27217.1]
GT51
  NCTC10568_01028 (PbpD) [VEB26299.1]
  NCTC10568_00223 (MrcA) [VEB25515.1]
  NCTC10568_02202 (MrcB) [VEB27409.1]
GT56
  NCTC10568_01899 (Wecf_1) (fragment) [VEB27120.1]
  NCTC10568_01900 (Wecf_2) (fragment) [VEB27121.1]
GT107+GT107
  NCTC10568_02066 (Lipa2) [VEB27281.1]
GT119
  NCTC10568_00019 (FtsW) [VEB25320.1]
  NCTC10568_01957 (MrdB) [VEB27177.1]
GT120
  NCTC10568_01898 (fragment) [VEB27119.1]
GT121
  NCTC10568_01415 [VEB26676.1]
GT125
  NCTC10568_01756 [VEB26992.1]
GT129
  NCTC10568_00269 [VEB25561.1]
GTnc
  NCTC10568_00054 [VEB25355.1]
CE4+GH153
  NCTC10568_02318 (PgaB) [VEB27520.1]
CE9
  NCTC10568_02132 (NagA) [VEB27343.1]
CE11
  NCTC10568_00026 (LpxC) [VEB25327.1]
CBM13
  NCTC10568_02344 [VEB27546.1]
CBM48+GH13
  NCTC10568_01176 (GlgX) [VEB26444.1]
  NCTC10568_01177 (GlgB) [VEB26445.1]
CBM50
  NCTC10568_01789 (YgaU) [VEB27025.1]
  NCTC10568_02325 (Nlpd_1) [VEB27527.1]
  NCTC10568_01420 (AmiB) [VEB26681.1]
  NCTC10568_02327 (Nlpd_2) [VEB27529.1]